# Chromatin organisation > DNA methylation > RNA-independent DNA methylation > BRAT1-BRP1 anti-silencing regulator complex > component BRP1

Organism: Quercus lobata
Source: MapMan bin assignment (PLAZA 5.0)

Genes assigned to this bin (1):
- LOC115954563 (P-loop containing nucleoside triphosphate hydrolases superfamily protein)

Identifier: 12.5.2.6.2
Parent bin: Chromatin organisation > DNA methylation > RNA-independent DNA methylation > BRAT1-BRP1 anti-silencing regulator complex
